Organism: Glycine max
Source: MapMan bin assignment (MapMan store resource 533)

Threonylcarbamoyl-AMP synthase (4):
- glyma.12g067900
- glyma.16g056500
- LOC100789682 (uncharacterized protein YciO)
- LOC100791087 (yrdC domain-containing protein, mitochondrial)

A-to-I editing (5):
LOC100817106, LOC100789591, LOC100789556, glyma.03g013600, LOC100306437

Acetylation (5):
LOC100788187 LOC100798712 LOC100776466 LOC100812924 LOC100812892

Methylation (40):
- LOC100807592 (putative tRNA (cytidine(32)/guanosine(34)-2'-O)-methyltransferase)
- LOC100793069 (tRNA (adenine(58)-N(1))-methyltransferase catalytic subunit TRMT61A)
- LOC100807751 (alkylated DNA repair protein alkB homolog 8-like)
- glyma.05g176200
- LOC100783601 (tRNA (adenine(58)-N(1))-methyltransferase non-catalytic subunit trm6)
- LOC100816103 (zinc finger CCCH domain-containing protein 24)
- LOC100809122 (tRNA (guanine-N(7)-)-methyltransferase non-catalytic subunit wdr4)
- LOC100808859 (RNA cytosine-C(5)-methyltransferase NSUN2)
- glyma.06g213900
- LOC100805471 (tRNA (guanine-N(7)-)-methyltransferase)
- LOC100784028 (tRNA (carboxymethyluridine(34)-5-O)-methyltransferase)
- LOC100780968 (uncharacterized LOC100780968)
- LOC100777466 (uncharacterized RNA methyltransferase PG_1095)
- LOC100789229 (uncharacterized LOC100789229)
- LOC102665775 (tRNA (adenine(58)-N(1))-methyltransferase catalytic subunit TRMT61A)
- LOC100806128 (tRNA (guanine-N(7)-)-methyltransferase)
- LOC100779099 (tRNA (guanine(9)-N1)-methyltransferase)
- LOC100793810
- LOC100809923 (putative tRNA (cytidine(32)/guanosine(34)-2'-O)-methyltransferase)
- LOC100788691 (tRNA (adenine(58)-N(1))-methyltransferase non-catalytic subunit trm6)
- LOC100776536 (thyroid adenoma-associated protein homolog)
- glyma.15g022200
- LOC100793959 (tRNA (guanine(37)-N1)-methyltransferase 1)
- LOC100788340 (tRNA (guanine(26)-N(2)/guanine(27)-N(2))-dimethyltransferase)
- LOC100783260 (tRNA methyltransferase 10 homolog A-like)
- LOC100790476 (tRNA (guanine(10)-N2)-methyltransferase homolog)
- glyma.18g015600
- LOC100797627 (tRNA (guanine(37)-N1)-methyltransferase 1)
- LOC100786310 (tRNA (guanine-N(7)-)-methyltransferase non-catalytic subunit wdr4)
- LOC100777825 (probable tRNA (guanine(26)-N(2))-dimethyltransferase 1)
- glyma.05g012700
- glyma.17g226800
- LOC100808598 (RNA cytosine-C(5)-methyltransferase NSUN2)
- LOC100777601 (zinc finger CCCH domain-containing protein 24)
- LOC100500562 (uncharacterized LOC100500562)
- glyma.17g120800
- LOC100792831 (multifunctional methyltransferase subunit TRM112 homolog A)
- LOC100814705 (tRNA (guanine(10)-N2)-methyltransferase homolog)
- LOC100800256 (probable tRNA (guanine(26)-N(2))-dimethyltransferase 2)
- LOC100809637 (uncharacterized LOC100809637)

Thiolation CTU1-URM1 pathway (10):
- glyma.14g020700
- glyma.19g139200
- LOC100306072 (ubiquitin related modifier)
- LOC100790551 (ubiquitin-related modifier 1 homolog 2)
- LOC100796802 (thiosulfate/3-mercaptopyruvate sulfurtransferase 2)
- LOC100798053 (thiosulfate/3-mercaptopyruvate sulfurtransferase 1, mitochondrial)
- LOC100801820 (adenylyltransferase and sulfurtransferase MOCS3-like)
- LOC100804325 (cytoplasmic tRNA 2-thiolation protein 2)
- LOC100814736 (adenylyltransferase and sulfurtransferase MOCS3)
- LOC100816096 (cytoplasmic tRNA 2-thiolation protein 1-like)

KEOPS/EKC threonylcarbamoyl-AMP synthase complex (12):
- glyma.02g191000
- glyma.11g162800
- glyma.14g130500
- glyma.14g131800
- glyma.u011300
- LOC100527271 (transcription factor Pcc1 domain-containing protein)
- LOC100527714 (EKC/KEOPS complex subunit tprkb-like protein)
- LOC100780256 (probable tRNA N6-adenosine threonylcarbamoyltransferase)
- LOC100781927 (EKC/KEOPS complex subunit Tprkb)
- LOC100782376 (TP53-regulating kinase-like)
- LOC100791556 (probable tRNA N6-adenosine threonylcarbamoyltransferase)
- LOC100813383 (TP53-regulating kinase-like)

Mitochondrial threonylcarbamoyl transferase (2):
LOC100784367, glyma.01g140000

Adenine-N6-methyltransferase (2):
LOC100808885, LOC100812211

Endoribonuclease (5):
- LOC100807082 (ribonuclease Z, chloroplastic-like)
- LOC100786011 (tRNase Z TRZ3, mitochondrial)
- LOC100784996 (tRNase Z TRZ3, mitochondrial)
- LOC100809325 (tRNase Z TRZ1)
- LOC100808196 (tRNase Z TRZ2, chloroplastic)

Methylthiotransferase (1):
LOC100798865

Guanylyltransferase (5):
glyma.03g000500, glyma.16g117600, glyma.16g129500, LOC100802539, LOC100810659

Pseudouridylation (26):
glyma.05g220800, glyma.06g021100, glyma.14g091400, glyma.17g075500, LOC100775575, LOC100776123, LOC100776655, LOC100778978, LOC100779473, LOC100780683, LOC100780786, LOC100789957, LOC100790926, LOC100791132, LOC100793939, LOC100795469, LOC100799818, LOC100801367, LOC100802586, LOC100805965, LOC100810058, LOC100810383, LOC100811500, LOC100811976, LOC100817786,
LOC100819075

Uridylation (11):
LOC100797499, LOC100816233, glyma.01g097500, LOC100783494, LOC100808450, LOC100789809, LOC100812753, LOC100785422, LOC100787829, glyma.19g139000, LOC100779457

MapMan bin: RNA processing > RNA modification > tRNA maturation
Identifier: 16.2.4
Parent bin: RNA processing > RNA modification
Child terms with annotated genes: RNA processing > RNA modification > tRNA maturation > threonylcarbamoyl-AMP synthase (SUA5) (4); RNA processing > RNA modification > tRNA maturation > A-to-I RNA editing (5); RNA processing > RNA modification > tRNA maturation > tRNA acetylation (5); RNA processing > RNA modification > tRNA maturation > tRNA methylation (40); RNA processing > RNA modification > tRNA maturation > tRNA thiolation CTU1-URM1 pathway (10); RNA processing > RNA modification > tRNA maturation > KEOPS/EKC threonylcarbamoyl-AMP synthase complex (12); RNA processing > RNA modification > tRNA maturation > mitochondrial tRNA threonylcarbamoyl transferase (2); RNA processing > RNA modification > tRNA maturation > tRNA adenine-N6-methyltransferase (2); RNA processing > RNA modification > tRNA maturation > endoribonuclease (RNase Z) (5); RNA processing > RNA modification > tRNA maturation > tRNA methylthiotransferase (1); RNA processing > RNA modification > tRNA maturation > histidine-tRNA guanylyltransferase (ICA) (5); RNA processing > RNA modification > tRNA maturation > tRNA pseudouridylation (26); RNA processing > RNA modification > tRNA maturation > tRNA uridylation (11)
